Organism: Chitinophaga varians. Proteins placed by automatic annotation (unreviewed entries).

Sub-pathway: D-alanine from L-alanine
Step 1 of 1: alanine racemase (EC 5.1.1.1). Genes: HGH92_09100 (A0A847REM5)
  L-alanine = D-alanine [RHEA:20249]

Pathway: D-alanine biosynthesis (amino-acid biosynthesis) in Chitinophaga varians.
